maker-scaffold03868-snap-gene-0.15 targets
Castanea mollissima, PlantRegMap

Genes with the motif in their promoter (378):
g79094, g38924, g9266, maker-scaffold14352-augustus-gene-0.6, g22351, g11590, g37401, g64027, g54563, maker-scaffold00331-snap-gene-1.16, g74308, g8415, g24572, g16484, snap_masked-scaffold18943-abinit-gene-0.1, g75877, snap_masked-scaffold07079-abinit-gene-0.13, augustus_masked-scaffold19427-abinit-gene-0.1, g7584, g67536, maker-scaffold05249-snap-gene-0.13, maker-scaffold02478-snap-gene-0.30, g72557, g9944, maker-scaffold01290-augustus-gene-0.19,
snap_masked-scaffold02619-abinit-gene-0.14, maker-scaffold01432-augustus-gene-0.40, g48567, g59368, g61853, g79224, maker-scaffold11125-augustus-gene-0.7, snap_masked-scaffold03409-abinit-gene-0.10, g37027, augustus_masked-scaffold03083-abinit-gene-0.13, g9053, g44883, g71028, g29784, augustus_masked-scaffold07973-abinit-gene-0.2, g15822, g2945, augustus_masked-scaffold34747-abinit-gene-0.1, g76487, g79399, maker-scaffold03722-augustus-gene-0.21, g612, snap_masked-scaffold03590-abinit-gene-0.26, g61224, maker-scaffold00871-augustus-gene-0.33,
g72829, maker-scaffold06903-augustus-gene-0.8, g32923, g53107, maker-scaffold00432-snap-gene-1.21, g41804, g32026, g76320, g46543, g21774, g14896, maker-scaffold00710-augustus-gene-0.45, maker-scaffold00476-augustus-gene-0.35, g77634, g15493, g2305, g16456, g60293, maker-scaffold03435-snap-gene-0.14, augustus_masked-scaffold14506-abinit-gene-0.2, g77291, maker-scaffold08238-snap-gene-0.15, g1514, g67417, g23499,
g79903, maker-scaffold01536-augustus-gene-0.26, g7881, maker-scaffold02735-augustus-gene-0.27, g28775, maker-scaffold02679-augustus-gene-0.27, g20116, maker-scaffold20032-augustus-gene-0.4, g75425, g18570, maker-scaffold19345-augustus-gene-0.3, maker-scaffold12397-snap-gene-0.11, g42579, maker-scaffold00038-snap-gene-1.33, g2241, g49603, g43803, g75501, maker-scaffold03367-snap-gene-0.13, g60434, augustus_masked-scaffold19384-abinit-gene-0.0, g16335, g66739, g40810, g30542,
maker-scaffold01011-augustus-gene-0.42, g16483, g54186, g55010, maker-scaffold10215-augustus-gene-0.6, g34246, augustus_masked-scaffold16282-abinit-gene-0.0, maker-scaffold03602-snap-gene-0.18, g55718, augustus_masked-scaffold24150-abinit-gene-0.0, g31466, maker-scaffold01656-augustus-gene-0.27, maker-scaffold06258-augustus-gene-0.11, g74109, g176, g71861, maker-scaffold01759-snap-gene-0.29, g59631, g58505, g1017, maker-scaffold11765-augustus-gene-0.6, g80035, g44508, g7328, maker-scaffold32126-augustus-gene-0.1,
g38185, g71147, g17062, g21501, g18453, g1323, g65625, maker-scaffold04629-snap-gene-0.18, g76114, maker-scaffold01895-augustus-gene-0.19, g61773, g64158, maker-scaffold04408-augustus-gene-0.19, g15693, g79171, g53942, g68926, g30676, augustus_masked-scaffold00099-abinit-gene-0.14, maker-scaffold07711-augustus-gene-0.5, snap_masked-scaffold04563-abinit-gene-0.3, g67526, maker-scaffold00285-augustus-gene-0.36, g25991, g61700,
maker-scaffold03425-snap-gene-0.21, g56713, g27414, g58127, maker-scaffold00854-snap-gene-0.48, maker-scaffold00042-snap-gene-1.41, g62523, maker-scaffold08490-augustus-gene-0.14, maker-scaffold00587-snap-gene-0.44, g46502, g65724, g65965, g40556, g16104, maker-scaffold00358-snap-gene-1.22, maker-scaffold13767-snap-gene-0.8, g16776, g62642, g21796, g71405, augustus_masked-scaffold17696-abinit-gene-0.1, g67031, maker-scaffold03483-snap-gene-0.23, g47418, g44892,
g4350, maker-scaffold09867-augustus-gene-0.6, g36181, g36606, maker-scaffold09645-snap-gene-0.9, g37572, maker-scaffold00917-augustus-gene-0.34, g55175, g60545, g26076, maker-scaffold20354-snap-gene-0.3, maker-scaffold17191-augustus-gene-0.2, g32922, g66927, maker-scaffold01628-augustus-gene-0.24, g32128, g26158, g77178, maker-scaffold01939-augustus-gene-0.22, g67942, g67134, maker-scaffold04035-snap-gene-0.18, snap_masked-scaffold14937-abinit-gene-0.3, maker-scaffold01696-snap-gene-0.41, augustus_masked-scaffold01267-abinit-gene-0.3,
g70158, augustus_masked-scaffold05385-abinit-gene-0.4, g13856, g12345, maker-scaffold03901-augustus-gene-0.19, g60559, g54752, snap_masked-scaffold06648-abinit-gene-0.5, maker-scaffold00135-snap-gene-1.38, g47444, g26649, g71261, g28815, maker-scaffold00847-augustus-gene-0.37, g53750, maker-scaffold13347-snap-gene-0.3, g46301, g39827, maker-scaffold07735-augustus-gene-0.17, augustus_masked-scaffold02302-abinit-gene-0.10, augustus_masked-scaffold11007-abinit-gene-0.0, g65657, g65841, g45698, g5602,
maker-scaffold12819-augustus-gene-0.13, g72781, g18145, g19224, g44066, augustus_masked-scaffold15680-abinit-gene-0.0, maker-scaffold03042-augustus-gene-0.21, g59140, g42947, augustus_masked-scaffold00732-abinit-gene-0.8, snap_masked-scaffold01305-abinit-gene-0.9, g27345, g42460, g15934, maker-scaffold03923-snap-gene-0.15, maker-scaffold04540-snap-gene-0.13, g53364, g65934, maker-scaffold08127-snap-gene-0.8, maker-scaffold01286-augustus-gene-0.15, g59993, g42016, maker-scaffold02608-snap-gene-0.38, g75369, maker-scaffold06524-snap-gene-0.11,
snap_masked-scaffold02607-abinit-gene-0.15, g78683, maker-scaffold06900-snap-gene-0.16, g71860, g64978, g79400, augustus_masked-scaffold05497-abinit-gene-0.0, g55486, maker-scaffold10189-snap-gene-0.8, maker-scaffold31561-snap-gene-0.3, maker-scaffold13059-augustus-gene-0.9, g11724, g1796, maker-scaffold06776-augustus-gene-0.10, g50847, g62274, augustus_masked-scaffold01576-abinit-gene-0.12, maker-scaffold39884-augustus-gene-0.4, g55736, g80038, maker-scaffold01199-snap-gene-0.29, augustus_masked-scaffold01342-abinit-gene-0.7, g14333, augustus_masked-scaffold02940-abinit-gene-0.7, g64711,
g26022, g51720, g17535, g74261, g24229, g30892, g25887, g10765, g12058, g28510, g9935, g45483, g35692, g61554, g71403, g48159, g48372, g78641, g74293, g55418, g30837, augustus_masked-scaffold01733-abinit-gene-0.0, g49159, augustus_masked-scaffold06041-abinit-gene-0.0, augustus_masked-scaffold19543-abinit-gene-0.0,
augustus_masked-scaffold06648-abinit-gene-0.3, snap_masked-scaffold21601-abinit-gene-0.2, augustus_masked-scaffold36397-abinit-gene-0.0, snap_masked-scaffold27637-abinit-gene-0.1, g70724, maker-scaffold04663-augustus-gene-0.13, g72547, g58955, maker-scaffold11117-snap-gene-0.6, g53742, g36349, g72169, maker-scaffold00104-augustus-gene-1.45, g77252, g79131, maker-scaffold09780-augustus-gene-0.7, g67949, g16115, g17588, maker-scaffold03162-snap-gene-0.26, g64919, augustus_masked-scaffold07197-abinit-gene-0.0, g22856, maker-scaffold03278-augustus-gene-0.15, g73955,
g75993, g72044, augustus_masked-scaffold22926-abinit-gene-0.1, g76794, g72546, g72036, g6675, g30858, g27146, g40023, g33260, g45854, maker-scaffold04942-augustus-gene-0.14, maker-scaffold03892-snap-gene-0.29, augustus_masked-scaffold17875-abinit-gene-0.3, g47553, g61442, g28683, g18342, g79402, g35530, g75368, augustus_masked-scaffold11792-abinit-gene-0.0, g13752, maker-scaffold02326-snap-gene-0.22,
g4115, maker-scaffold02834-snap-gene-0.22, maker-scaffold00259-snap-gene-1.21, maker-scaffold06172-snap-gene-0.20, g61684, g16105, maker-scaffold00736-snap-gene-0.34, g54748, maker-scaffold00396-snap-gene-0.32, g59632, g72321, g30504, g48896, g4924, g75786, g12411, g51895, g78367, maker-scaffold00196-augustus-gene-0.24, maker-scaffold13563-snap-gene-0.5, g58299, g50848, maker-scaffold02586-augustus-gene-0.25, maker-scaffold04147-snap-gene-0.21, g25932,
g59839, g25999, g70710
